Organism: Avicennia marina
Source: MapMan bin assignment (PLAZA 5.0)

Genes assigned to this bin (6):
MSTRG.10256, MSTRG.18575, MSTRG.19081, MSTRG.286, MSTRG.5660, MSTRG.8254

MapMan bin: External stimuli response > pathogen > pattern-triggered immunity (PTI) network > bacterial elicitor response > FLS2-BAK1 flagellin receptor complex > dynamically associated protein kinase (BIK1)
Identifier: 26.9.1.1.1.3
Parent bin: External stimuli response > pathogen > pattern-triggered immunity (PTI) network > bacterial elicitor response > FLS2-BAK1 flagellin receptor complex
